A KEGG organism pathway
Organism: Pseudofrankia inefficax (Prokaryotes > Bacteria > Actinomycetota > Pseudofrankia)
The steps and any description are KEGG's general ones. This genome's genes are matched to them by orthology.

Reactions
- Propenoyl-CoA <=> 3-Hydroxypropionyl-CoA. 3-Hydroxypropionyl-CoA <=> Propenoyl-CoA + H2O (R03045, EC 4.2.1.17). Catalysed by enoyl-CoA hydratase: FraEuI1c_5229; 3-hydroxyacyl-CoA dehydrogenase / enoyl-CoA hydratase / 3-hydroxybutyryl-CoA epimerase: FraEuI1c_5724.
- 3-Oxopropanoate => Acetyl-CoA. 3-Oxopropanoate + CoA + NAD+ <=> Acetyl-CoA + CO2 + NADH + H+ (R00705, EC 1.2.1.18, 1.2.1.27). Catalysed by malonate-semialdehyde dehydrogenase (acetylating) / methylmalonate-semialdehyde dehydrogenase: FraEuI1c_5929.
- 3-Oxopropanoate => Acetyl-CoA. 3-Oxopropanoate + CoA + NADP+ <=> Acetyl-CoA + CO2 + NADPH + H+ (R00706, EC 1.2.1.18). Catalysed by malonate-semialdehyde dehydrogenase (acetylating) / methylmalonate-semialdehyde dehydrogenase: FraEuI1c_5929.
- beta-Alanine <=> 3-Oxopropanoate. beta-Alanine + 2-Oxoglutarate <=> 3-Oxopropanoate + L-Glutamate (R00908, EC 2.6.1.19, 2.6.1.55). Catalysed by 4-aminobutyrate aminotransferase / (S)-3-amino-2-methylpropionate transaminase / 5-aminovalerate transaminase: FraEuI1c_4641; taurine---2-oxoglutarate transaminase: FraEuI1c_5923.
- beta-Alanine => Pantothenate. ATP + (R)-Pantoate + beta-Alanine <=> AMP + Diphosphate + Pantothenate (R02473, EC 6.3.2.1). Catalysed by pantoate--beta-alanine ligase: FraEuI1c_4367, FraEuI1c_0172.
- L-Aspartate => beta-Alanine. L-Aspartate <=> beta-Alanine + CO2 (R00489, EC 4.1.1.11, 4.1.1.15). Catalysed by aspartate 1-decarboxylase: FraEuI1c_3286; glutamate decarboxylase: FraEuI1c_5076.
- 5,6-Dihydrouracil <=> 3-Ureidopropionate. 5,6-Dihydrouracil + H2O <=> 3-Ureidopropionate (R02269, EC 3.5.2.2). Catalysed by dihydropyrimidinase: FraEuI1c_3150, FraEuI1c_5930.
- 3-Ureidopropionate <=> beta-Alanine. 3-Ureidopropionate + H2O <=> beta-Alanine + CO2 + Ammonia (R00905, EC 3.5.1.6). Catalysed by beta-ureidopropionase: FraEuI1c_5931.
- 3-Aminopropanal => beta-Alanine. 3-Aminopropanal + NAD+ + H2O <=> beta-Alanine + NADH + H+ (R00904, EC 1.2.1.3). Catalysed by aldehyde dehydrogenase (NAD+): FraEuI1c_1410, FraEuI1c_4431, FraEuI1c_5500, FraEuI1c_5996, FraEuI1c_3390, FraEuI1c_3394, FraEuI1c_1455, FraEuI1c_3306, FraEuI1c_3854, FraEuI1c_4443, FraEuI1c_4134, FraEuI1c_4176, FraEuI1c_4311, FraEuI1c_4321, FraEuI1c_4365, FraEuI1c_2537, FraEuI1c_2845, FraEuI1c_2858, FraEuI1c_3977, FraEuI1c_3413, FraEuI1c_3320, FraEuI1c_3336, FraEuI1c_5102, FraEuI1c_5307, FraEuI1c_5483, FraEuI1c_5398, FraEuI1c_5418.
- 4-Aminobutyraldehyde => 4-Aminobutanoate. 4-Aminobutyraldehyde + NAD+ + H2O <=> 4-Aminobutanoate + NADH + H+ (R02549, EC 1.2.1.3). Catalysed by aldehyde dehydrogenase (NAD+): FraEuI1c_1410, FraEuI1c_4431, FraEuI1c_5500, FraEuI1c_5996, FraEuI1c_3390, FraEuI1c_3394, FraEuI1c_1455, FraEuI1c_3306, FraEuI1c_3854, FraEuI1c_4443, FraEuI1c_4134, FraEuI1c_4176, FraEuI1c_4311, FraEuI1c_4321, FraEuI1c_4365, FraEuI1c_2537, FraEuI1c_2845, FraEuI1c_2858, FraEuI1c_3977, FraEuI1c_3413, FraEuI1c_3320, FraEuI1c_3336, FraEuI1c_5102, FraEuI1c_5307, FraEuI1c_5483, FraEuI1c_5398, FraEuI1c_5418.
- 1,3-Diaminopropane => 3-Aminopropanal. 1,3-Diaminopropane + Oxygen + H2O <=> 3-Aminopropanal + Ammonia + Hydrogen peroxide (R03139, EC 1.4.3.21). Catalysed by primary-amine oxidase: FraEuI1c_0778.

This pathway is beta-Alanine metabolism - Pseudofrankia inefficax.
KEGG pathway fri00410
Class: Metabolism > Metabolism of other amino acids
